Myo-inositol degradation into D-glucuronate in Lachnellula subtilissima

Class: Polyol metabolism. Proteins placed by automatic annotation (unreviewed entries).

Sub-pathway: D-glucuronate from myo-inositol
Step 1 of 1: inositol oxygenase (EC 1.13.99.1). Genes: LSUB1_G007354 (A0A8H8RDU3)
  myo-inositol + O2 = D-glucuronate + H2O + H(+) [RHEA:23696]
